Organism: Marchantia polymorpha
Source: MapMan bin assignment (PLAZA 5.0)

Genes assigned to this bin (1):
- Mapoly0038s0090

MapMan bin: Cellular respiration > oxidative phosphorylation > cytochrome c oxidase complex > accessory assembly components > component COX16
Identifier: 2.4.5.2.4
Parent bin: Cellular respiration > oxidative phosphorylation > cytochrome c oxidase complex > accessory assembly components
